MapMan bin: RNA biosynthesis > RNA polymerase II-dependent transcription > MEDIATOR transcription co-activator complex > tail module
Species: Arabidopsis thaliana
Database: MapMan bin assignment (Mercator4 X4, Ensembl Plants 39)
Identifier: 15.3.6.3
Parent bin: RNA biosynthesis > RNA polymerase II-dependent transcription > MEDIATOR transcription co-activator complex
Child terms with annotated genes: RNA biosynthesis > RNA polymerase II-dependent transcription > MEDIATOR transcription co-activator complex > tail module > MED2/MED29/MED32 component (1); RNA biosynthesis > RNA polymerase II-dependent transcription > MEDIATOR transcription co-activator complex > tail module > MED3/MED27 component (1); RNA biosynthesis > RNA polymerase II-dependent transcription > MEDIATOR transcription co-activator complex > tail module > MED5/MED24/MED33 component (2); RNA biosynthesis > RNA polymerase II-dependent transcription > MEDIATOR transcription co-activator complex > tail module > MED14 component (1); RNA biosynthesis > RNA polymerase II-dependent transcription > MEDIATOR transcription co-activator complex > tail module > MED15 component (3); RNA biosynthesis > RNA polymerase II-dependent transcription > MEDIATOR transcription co-activator complex > tail module > MED16 component (1); RNA biosynthesis > RNA polymerase II-dependent transcription > MEDIATOR transcription co-activator complex > tail module > MED23 component (1)

RNA biosynthesis > RNA polymerase II-dependent transcription > MEDIATOR transcription co-activator complex > tail module > MED2/MED29/MED32 component (1):
- MED32 (mediator of RNA polymerase II transcription subunit-like protein)

RNA biosynthesis > RNA polymerase II-dependent transcription > MEDIATOR transcription co-activator complex > tail module > MED3/MED27 component (1):
- AT3G09180 (mediator of RNA polymerase II transcription subunit)

RNA biosynthesis > RNA polymerase II-dependent transcription > MEDIATOR transcription co-activator complex > tail module > MED5/MED24/MED33 component (2):
- REF4 (reduced epidermal fluorescence 4)
- RFR1 (REF4-related 1)

RNA biosynthesis > RNA polymerase II-dependent transcription > MEDIATOR transcription co-activator complex > tail module > MED14 component (1):
- SWP (RNA polymerase II transcription mediator)

RNA biosynthesis > RNA polymerase II-dependent transcription > MEDIATOR transcription co-activator complex > tail module > MED15 component (3):
NRB4 AT2G10440 AT1G15770

RNA biosynthesis > RNA polymerase II-dependent transcription > MEDIATOR transcription co-activator complex > tail module > MED16 component (1):
SFR6

RNA biosynthesis > RNA polymerase II-dependent transcription > MEDIATOR transcription co-activator complex > tail module > MED23 component (1):
AT1G23230
